Organism: Musa balbisiana
Source: MbalbisianaCyc enzyme list, placed on PMN pathways by enzyme name (computationally predicted pathway/genome database)

Reaction steps:
1. ATP + L-methionine + H2O => S-adenosyl-L-methionine + phosphate + diphosphate (EC 2.5.1.6)
   enzyme: methionine adenosyltransferase, encoded by ITC1587_BCHR5_G13980, ITC1587_BCHR2_G03820, ITC1587_BCHR5_G14042, ITC1587_BCHR5_G14455, ITC1587_BCHR3_G05933, ITC1587_BCHR3_G06310, ITC1587_BCHR7_G18740, ITC1587_BCHR8_G21974, ITC1587_BCHR11_G34352, ITC1587_BCHR1_G01149, ITC1587_BCHR1_G01396, ITC1587_BCHR1_G01618

Genes (12): ITC1587_BCHR5_G13980, ITC1587_BCHR2_G03820, ITC1587_BCHR5_G14042, ITC1587_BCHR5_G14455, ITC1587_BCHR3_G05933, ITC1587_BCHR3_G06310, ITC1587_BCHR7_G18740, ITC1587_BCHR8_G21974, ITC1587_BCHR11_G34352, ITC1587_BCHR1_G01149, ITC1587_BCHR1_G01396, ITC1587_BCHR1_G01618

This is the pathway S-adenosyl-L-methionine biosynthesis

Identifier: SAM-PWY
Synonyms: S-adenosylmethionine biosynthesis
Pathway class: S-adenosyl-L-methionine Biosynthesis
Part of: L-methionine salvage cycle I (bacteria and plants); L-methionine salvage cycle II (plants)
Linked pathways: L-methionine -> L-methionine biosynthesis I
Evidence in the reference record: experimental

Summary (from the reference record of this pathway):
The biosynthesis of S-adenosylmethionine (SAM), an important methyl donor, is from methionine. The condensation of methionine and ATP results in a positively charged and thus active sulfonium ion in SAM, and consequently the bounded methyl group can be easily transferred to methyl acceptors.
